Exchange/demand reaction in Erysipelatoclostridium ramosum ERR1203924
Subsystem of AGORA2 Erysipelatoclostridium ramosum ERR1203924, a genome-scale metabolic model of Erysipelatoclostridium ramosum ERR1203924, version 2.01. It holds 141 reactions and 112 genes.

- ATP + Water → ADP + proton + hydrogenphosphate in the cytosol. Demand for ATP, Cytosolic, no gene assigned. MetaNetX MNXR892.
- → DNA replication in the cytosol. DNA replication, encoded by (ERR1203924.contigs.RAST.CDS.1738 or ERR1203924.contigs.RAST.CDS.1503) and ERR1203924.contigs.RAST.CDS.3476 and ERR1203924.contigs.RAST.CDS.3477 and ERR1203924.contigs.RAST.CDS.1795 and unknown gene and ERR1203924.contigs.RAST.CDS.3343 and (ERR1203924.contigs.RAST.CDS.330 or ERR1203924.contigs.RAST.CDS.2579 or ERR1203924.contigs.RAST.CDS.1482 or ERR1203924.contigs.RAST.CDS.2300) and ERR1203924.contigs.RAST.CDS.2094 and ERR1203924.contigs.RAST.CDS.833 and unknown gene and ERR1203924.contigs.RAST.CDS.1529 and ERR1203924.contigs.RAST.CDS.1270 and ERR1203924.contigs.RAST.CDS.935 and ERR1203924.contigs.RAST.CDS.1304 and ERR1203924.contigs.RAST.CDS.1274 and ERR1203924.contigs.RAST.CDS.289 and (ERR1203924.contigs.RAST.CDS.1275 or ERR1203924.contigs.RAST.CDS.1869) and ERR1203924.contigs.RAST.CDS.1299 and ERR1203924.contigs.RAST.CDS.1271 and ERR1203924.contigs.RAST.CDS.288 and ERR1203924.contigs.RAST.CDS.834 and ERR1203924.contigs.RAST.CDS.1744 and (ERR1203924.contigs.RAST.CDS.258 or ERR1203924.contigs.RAST.CDS.1515).
- → Protein biosynthesis in the cytosol. Protein biosynthesis, encoded by ERR1203924.contigs.RAST.CDS.1311 and ERR1203924.contigs.RAST.CDS.2779 and ERR1203924.contigs.RAST.CDS.1987 and ERR1203924.contigs.RAST.CDS.2770 and ERR1203924.contigs.RAST.CDS.1287 and ERR1203924.contigs.RAST.CDS.2784 and ERR1203924.contigs.RAST.CDS.1671 and ERR1203924.contigs.RAST.CDS.1753 and ERR1203924.contigs.RAST.CDS.3356 and ERR1203924.contigs.RAST.CDS.3445 and ERR1203924.contigs.RAST.CDS.2769 and ERR1203924.contigs.RAST.CDS.2604 and ERR1203924.contigs.RAST.CDS.1906 and ERR1203924.contigs.RAST.CDS.2000 and ERR1203924.contigs.RAST.CDS.1269 and ERR1203924.contigs.RAST.CDS.2777 and ERR1203924.contigs.RAST.CDS.2786 and ERR1203924.contigs.RAST.CDS.2989 and ERR1203924.contigs.RAST.CDS.974 and ERR1203924.contigs.RAST.CDS.2783 and ERR1203924.contigs.RAST.CDS.2794 and ERR1203924.contigs.RAST.CDS.1690 and ERR1203924.contigs.RAST.CDS.2580 and ERR1203924.contigs.RAST.CDS.1121 and ERR1203924.contigs.RAST.CDS.1557 and ERR1203924.contigs.RAST.CDS.2781 and ERR1203924.contigs.RAST.CDS.973 and ERR1203924.contigs.RAST.CDS.2788 and ERR1203924.contigs.RAST.CDS.2888 and unknown gene and ERR1203924.contigs.RAST.CDS.1512 and ERR1203924.contigs.RAST.CDS.838 and ERR1203924.contigs.RAST.CDS.2796 and ERR1203924.contigs.RAST.CDS.2789 and ERR1203924.contigs.RAST.CDS.1131 and ERR1203924.contigs.RAST.CDS.1122 and ERR1203924.contigs.RAST.CDS.836 and ERR1203924.contigs.RAST.CDS.1123 and ERR1203924.contigs.RAST.CDS.1356 and ERR1203924.contigs.RAST.CDS.2074 and ERR1203924.contigs.RAST.CDS.2780 and ERR1203924.contigs.RAST.CDS.2782 and ERR1203924.contigs.RAST.CDS.837 and ERR1203924.contigs.RAST.CDS.1524 and ERR1203924.contigs.RAST.CDS.2775 and ERR1203924.contigs.RAST.CDS.2990 and ERR1203924.contigs.RAST.CDS.138 and ERR1203924.contigs.RAST.CDS.2798 and (ERR1203924.contigs.RAST.CDS.523 or ERR1203924.contigs.RAST.CDS.261) and ERR1203924.contigs.RAST.CDS.2773 and ERR1203924.contigs.RAST.CDS.2085 and ERR1203924.contigs.RAST.CDS.2785 and ERR1203924.contigs.RAST.CDS.1556 and unknown gene and ERR1203924.contigs.RAST.CDS.2795 and ERR1203924.contigs.RAST.CDS.2776 and ERR1203924.contigs.RAST.CDS.1957 and ERR1203924.contigs.RAST.CDS.2778 and ERR1203924.contigs.RAST.CDS.1728 and ERR1203924.contigs.RAST.CDS.1520 and ERR1203924.contigs.RAST.CDS.1548 and ERR1203924.contigs.RAST.CDS.2771 and ERR1203924.contigs.RAST.CDS.1478 and ERR1203924.contigs.RAST.CDS.1754 and ERR1203924.contigs.RAST.CDS.2772 and ERR1203924.contigs.RAST.CDS.3360 and ERR1203924.contigs.RAST.CDS.2774 and ERR1203924.contigs.RAST.CDS.1659 and ERR1203924.contigs.RAST.CDS.1132 and ERR1203924.contigs.RAST.CDS.1629 and (ERR1203924.contigs.RAST.CDS.2908 or ERR1203924.contigs.RAST.CDS.2175) and unknown gene and ERR1203924.contigs.RAST.CDS.2787 and ERR1203924.contigs.RAST.CDS.2578 and ERR1203924.contigs.RAST.CDS.2104 and ERR1203924.contigs.RAST.CDS.2087 and unknown gene.
- → RNA transcription in the cytosol. RNA transcription, encoded by ERR1203924.contigs.RAST.CDS.1187 and ERR1203924.contigs.RAST.CDS.1268 and ERR1203924.contigs.RAST.CDS.1501 and unknown genes and ERR1203924.contigs.RAST.CDS.1125 and ERR1203924.contigs.RAST.CDS.3344 and unknown gene and ERR1203924.contigs.RAST.CDS.1126 and ERR1203924.contigs.RAST.CDS.3068 and ERR1203924.contigs.RAST.CDS.2797 and ERR1203924.contigs.RAST.CDS.2123 and ERR1203924.contigs.RAST.CDS.1521.
Boundary reactions, cytosol, leaves the system: 2-(Hydroxymethyl)phenol; 4-Hydroxy-benzyl alcohol; 5-deoxyribose; 5-Methylthio-D-ribose; Hydroquinone; Biotin.
Boundary reactions, cytosol, both ways: 4,5-dihydroxy-2,3-pentanedione; Produced biomass; Peptidoglycan polymer (n-1 subunits).
Boundary reactions, extracellular space, both ways: meso-2,6-Diaminoheptanedioate; 4-Aminobenzoate; Acetate; Acetaldehyde; N-acetyl-D-glucosamine; Adenine; L-alanine; L-alanyl-L-aspartate; L-alanyl-L-glutamine; L-alanyl-L-glutamate; L-alanylglycine; L-alanyl-L-histidine; L-alanyl-L-leucine; L-alanyl-L-threonine; L-arabinose; Arbutin; L-arginine; L-asparagine; L-aspartate; Biotin; calcium(2+); Cadmium; cellobiose; L-cysteinylglycine; Chloride; Carbon dioxide; Co2+; chromate; Cu2+; L-cysteine; Dextrin; 2-deoxy-D-ribose; Ethanolamine; Ethanol; Fe2+; Fe3+; Ferrichrome; Folate; Formate; D-Fructose; Fumarate; D-Galactose; galactitol; D-Glucosamine; D-glucose; L-glutamine; L-glutamate; Glycine; Glycyl-L-asparagine; Glycyl-L-aspartate; glycine betaine; Glycerol 3-phosphate; Gly-Cys; Glycyl-L-glutamine; Glycyl-L-glutamate; Glycylleucine; Glycyl-L-methionine; Glycylphenylalanine; Glycylproline; Glycyl-L-tyrosine; Guanine; proton; Water; Hydrogen sulfide; Hg2+; L-histidine; Hypoxanthine; L-isoleucine; potassium; Kestose (2 fru, 1 glc inulin-type fructo-oligosaccharide); Kestopentaose (4 fru, 1 glc inulin-type fructo-oligosaccharide); Kestotetraose (3 fru, 1 glc inulin-type fructo-oligosaccharide); D-lactate; L-lactate; Lactose; L-leucine; L-lysine; Maltose; D-Mannose; mannotriose (beta-1,4); Melibiose; D-Methionine; L-methionine; L-methionyl-L-alanine; L-methionine-R-sulfoxide; L-Methionine Sulfoxide; magnesium; Mn2+; D-Mannitol; Menaquinone 7; Sodium; Nicotinate; Ammonium; NMN; Nitrate; O2; Ornithine; Lead; Protoheme; hydrogenphosphate; (R)-Pantothenate; Phenylpropanoate; L-proline; Putrescine; Pyridoxamine; Pyridoxine; Pyruvate; Raffinose; D-ribose; Riboflavin; Salicin; D-glucitol; L-serine; Siroheme; sulfate; Spermidine; Stachyose; Succinate; Sucrose; Taurine; Thiamin; L-threonine; Trehalose; uracil; Urea; L-valine; Xanthine; Zinc.

Genes: ERR1203924.contigs.RAST.CDS.1738, ERR1203924.contigs.RAST.CDS.1503, ERR1203924.contigs.RAST.CDS.3476, ERR1203924.contigs.RAST.CDS.3477, ERR1203924.contigs.RAST.CDS.1795, ERR1203924.contigs.RAST.CDS.3343, ERR1203924.contigs.RAST.CDS.330, ERR1203924.contigs.RAST.CDS.2579, ERR1203924.contigs.RAST.CDS.1482, ERR1203924.contigs.RAST.CDS.2300, ERR1203924.contigs.RAST.CDS.2094, ERR1203924.contigs.RAST.CDS.833, ERR1203924.contigs.RAST.CDS.1529, ERR1203924.contigs.RAST.CDS.1270, ERR1203924.contigs.RAST.CDS.935, ERR1203924.contigs.RAST.CDS.1304, ERR1203924.contigs.RAST.CDS.1274, ERR1203924.contigs.RAST.CDS.289, ERR1203924.contigs.RAST.CDS.1275, ERR1203924.contigs.RAST.CDS.1869, ERR1203924.contigs.RAST.CDS.1299, ERR1203924.contigs.RAST.CDS.1271, ERR1203924.contigs.RAST.CDS.288, ERR1203924.contigs.RAST.CDS.834, ERR1203924.contigs.RAST.CDS.1744, ERR1203924.contigs.RAST.CDS.258, ERR1203924.contigs.RAST.CDS.1515, ERR1203924.contigs.RAST.CDS.1311, ERR1203924.contigs.RAST.CDS.2779, ERR1203924.contigs.RAST.CDS.1987, ERR1203924.contigs.RAST.CDS.2770, ERR1203924.contigs.RAST.CDS.1287, ERR1203924.contigs.RAST.CDS.2784, ERR1203924.contigs.RAST.CDS.1671, ERR1203924.contigs.RAST.CDS.1753, ERR1203924.contigs.RAST.CDS.3356, ERR1203924.contigs.RAST.CDS.3445, ERR1203924.contigs.RAST.CDS.2769, ERR1203924.contigs.RAST.CDS.2604, ERR1203924.contigs.RAST.CDS.1906, ERR1203924.contigs.RAST.CDS.2000, ERR1203924.contigs.RAST.CDS.1269, ERR1203924.contigs.RAST.CDS.2777, ERR1203924.contigs.RAST.CDS.2786, ERR1203924.contigs.RAST.CDS.2989, ERR1203924.contigs.RAST.CDS.974, ERR1203924.contigs.RAST.CDS.2783, ERR1203924.contigs.RAST.CDS.2794, ERR1203924.contigs.RAST.CDS.1690, ERR1203924.contigs.RAST.CDS.2580, ERR1203924.contigs.RAST.CDS.1121, ERR1203924.contigs.RAST.CDS.1557, ERR1203924.contigs.RAST.CDS.2781, ERR1203924.contigs.RAST.CDS.973, ERR1203924.contigs.RAST.CDS.2788, ERR1203924.contigs.RAST.CDS.2888, ERR1203924.contigs.RAST.CDS.1512, ERR1203924.contigs.RAST.CDS.838, ERR1203924.contigs.RAST.CDS.2796, ERR1203924.contigs.RAST.CDS.2789, ERR1203924.contigs.RAST.CDS.1131, ERR1203924.contigs.RAST.CDS.1122, ERR1203924.contigs.RAST.CDS.836, ERR1203924.contigs.RAST.CDS.1123, ERR1203924.contigs.RAST.CDS.1356, ERR1203924.contigs.RAST.CDS.2074, ERR1203924.contigs.RAST.CDS.2780, ERR1203924.contigs.RAST.CDS.2782, ERR1203924.contigs.RAST.CDS.837, ERR1203924.contigs.RAST.CDS.1524, ERR1203924.contigs.RAST.CDS.2775, ERR1203924.contigs.RAST.CDS.2990, ERR1203924.contigs.RAST.CDS.138, ERR1203924.contigs.RAST.CDS.2798, ERR1203924.contigs.RAST.CDS.523, ERR1203924.contigs.RAST.CDS.261, ERR1203924.contigs.RAST.CDS.2773, ERR1203924.contigs.RAST.CDS.2085, ERR1203924.contigs.RAST.CDS.2785, ERR1203924.contigs.RAST.CDS.1556, ERR1203924.contigs.RAST.CDS.2795, ERR1203924.contigs.RAST.CDS.2776, ERR1203924.contigs.RAST.CDS.1957, ERR1203924.contigs.RAST.CDS.2778, ERR1203924.contigs.RAST.CDS.1728, ERR1203924.contigs.RAST.CDS.1520, ERR1203924.contigs.RAST.CDS.1548, ERR1203924.contigs.RAST.CDS.2771, ERR1203924.contigs.RAST.CDS.1478, ERR1203924.contigs.RAST.CDS.1754, ERR1203924.contigs.RAST.CDS.2772, ERR1203924.contigs.RAST.CDS.3360, ERR1203924.contigs.RAST.CDS.2774, ERR1203924.contigs.RAST.CDS.1659, ERR1203924.contigs.RAST.CDS.1132, ERR1203924.contigs.RAST.CDS.1629, ERR1203924.contigs.RAST.CDS.2908, ERR1203924.contigs.RAST.CDS.2175, ERR1203924.contigs.RAST.CDS.2787, ERR1203924.contigs.RAST.CDS.2578, ERR1203924.contigs.RAST.CDS.2104, ERR1203924.contigs.RAST.CDS.2087, ERR1203924.contigs.RAST.CDS.1187, ERR1203924.contigs.RAST.CDS.1268, ERR1203924.contigs.RAST.CDS.1501, ERR1203924.contigs.RAST.CDS.1125, ERR1203924.contigs.RAST.CDS.3344, ERR1203924.contigs.RAST.CDS.1126, ERR1203924.contigs.RAST.CDS.3068, ERR1203924.contigs.RAST.CDS.2797, ERR1203924.contigs.RAST.CDS.2123, ERR1203924.contigs.RAST.CDS.1521